Poxalicum (Penicillium-GEMs): stellatic acid biosynthesis
Organism: Penicillium oxalicum
4 reactions.
The model file names no subsystems; reactions are grouped by the subsystem or pathway that their identifiers have in BiGG, VMH, KEGG or MetaCyc, so a group may be only a fragment of its pathway.

1. no name ENZRXN-24325 (RXN-17161)
   geranylfarnesyl diphosphate => diphosphate + stellata-2,6,19-triene
   Genes: unknown gene

2. no name ENZRXN-24326 (RXN-17162)
   oxygen (OXYGEN-MOLECULE_CCO-CYTOSOL) + stellata-2,6,19-triene + NADPH + H+ (PROTON_CCO-CYTOSOL) => NADP+ + stellatic alcohol + H2O
   Genes: unknown gene

3. no name ENZRXN-24327 (RXN-17163)
   stellatic alcohol + oxygen (OXYGEN-MOLECULE_CCO-CYTOSOL) + NADPH + H+ (PROTON_CCO-CYTOSOL) => 2 H2O + NADP+ + stellatic aldehyde
   Genes: unknown gene

4. no name ENZRXN-24328 (RXN-17164)
   stellatic aldehyde + NADPH + oxygen (OXYGEN-MOLECULE_CCO-CYTOSOL) => H2O + NADP+ + stellatate
   Genes: unknown gene